# DNA damage response > homologous recombination repair (HR) > BRCC DNA-damage response complex > component BRCC36

Organism: Aquilegia oxysepala
Source: MapMan bin assignment (PLAZA 5.0)

Genes assigned to this bin (1):
- Aqoxy7G02084

Identifier: 14.3.2.2
Parent bin: DNA damage response > homologous recombination repair (HR) > BRCC DNA-damage response complex
